MapMan bin: Protein biosynthesis > ribosome biogenesis > rRNA biosynthesis > RNA helicase (ROK1)
Species: Cucumis sativus
Database: MapMan bin assignment (MapMan store resource 536)
Identifier: 17.1.1.6
Parent bin: Protein biosynthesis > ribosome biogenesis > rRNA biosynthesis

Genes assigned to this bin (1):
- csav3_3g035650
